Pathway: Exopolysaccharide biosynthesis - Nocardia wallacei
KEGG pathway nwl00543
Organism: Nocardia wallacei (Prokaryotes > Bacteria > Actinomycetota > Nocardia)
Derived from the reference map by orthology, which does not show that the pathway is active here.
Class: Metabolism > Glycan biosynthesis and metabolism

Genes:
wecA (NWFMUON74_59670): decaprenyl-phosphate N-acetylglucosaminephosphotransferase [K02851; EC 2.7.8.33, 2.7.8.35]
